Siroheme biosynthesis in Sagittula marina

Class: Porphyrin-containing compound metabolism. Proteins placed by automatic annotation (unreviewed entries).

Sub-pathway: sirohydrochlorin from precorrin-2
Step 1 of 1: precorrin-2 dehydrogenase (EC 1.3.1.76). Genes: GGQ68_001430 (A0A7W6DKV1)
  precorrin-2 + NAD(+) = sirohydrochlorin + NADH + 2 H(+) [RHEA:15613]

Not placed at a step:
Other members. Genes: GGQ68_003594 (A0A7W6DQG0), GGQ68_002277 (A0A7W6GU50)
